TRNA-queuosine biosynthesis in Massiliimicrobium timonense

Class: tRNA modification. Proteins placed by automatic annotation (unreviewed entries).

Member: tRNA-guanosine(34) preQ1 transglycosylase (EC 2.4.2.29). Genes: tgt (B5E75_01335, A0A1Y4T1Y8)
  7-aminomethyl-7-carbaguanine + guanosine(34) in tRNA = 7-aminomethyl-7-carbaguanosine(34) in tRNA + guanine [RHEA:24104]
Member: S-adenosylmethionine:tRNA ribosyltransferase-isomerase (EC 2.4.99.17). Genes: queA (B5E75_01330, A0A1Y4T1W4)
  7-aminomethyl-7-carbaguanosine(34) in tRNA + S-adenosyl-L-methionine = epoxyqueuosine(34) in tRNA + adenine + L-methionine + 2 H(+) [RHEA:32155]
Member: epoxyqueuosine reductase (EC 1.17.99.6). Genes: queH (B5E75_01325, A0A1Y4T213)
  epoxyqueuosine(34) in tRNA + AH2 = queuosine(34) in tRNA + A + H2O [RHEA:32159]
